# Slc22a17
Organism: Mus musculus (translated from human by orthology)
Identifier: A0A2I3BQG7

Regulation collected from pathway and interaction resources:
- Lcn2 (Neutrophil gelatinase-associated lipocalin) acts on Slc22a17 [CellPhoneDB, InnateDB; PMID 17253959]
- Runx1 represses transcription of Slc22a17 [ExTRI, NTNU.Curated, Pavlidis2021; PMID 19229297]
- Runx3 induces transcription of Slc22a17 [ExTRI, NTNU.Curated, Pavlidis2021; PMID 19229297]